Regulon: 481629 targets
Species: Arabidopsis lyrata
Database: PlantRegMap
Method: promoter scan with the factor's binding motif, no further support

Genes with the motif in their promoter (751):
892255, 948744, 899193, 925925, 487944, 474344, 494397, 932510, 314295, 470494, 481141, 949441, 472225, 485568, 321615, 932898, 343220, 912705, 947029, 475786, 931062, 475423, 942757, 900410, 911955,
494702, 473425, 314874, 495581, 479809, 342141, 922740, 912356, 924422, 478401, 319526, 477170, 336915, 491638, 922041, 494961, 952329, 492673, 896232, 329412, 487211, 935131, 480587, 486190, 495568,
476564, 472615, 478168, 487118, 926241, 347751, 488048, 487960, 340907, 916660, 939919, 330505, 483733, 910885, 945917, 487353, 320281, 479216, 481623, 941538, 921584, 495334, 923674, 334364, 887770,
915018, 475292, 900542, 934539, 484863, 895565, 901621, 918359, 329301, 902192, 496175, 928422, 930455, 897043, 487852, 924804, 949694, 478859, 479073, 489336, 477543, 349267, 949919, 496690, 481659,
889519, 483007, 950373, 473985, 912062, 949288, 921768, 938263, 354208, 941602, 319771, 314206, 945769, 490319, 475671, 318490, 924583, 935540, 925915, 941803, 486115, 487125, 897957, 478210, 895113,
330738, 921649, 890818, 347425, 948107, 922868, 952312, 940419, 914847, 906419, 343234, 937360, 488508, 470488, 342507, 335387, 908719, 894794, 472488, 323049, 495984, 317478, 932829, 924545, 949298,
932509, 472801, 471348, 890006, 491983, 484964, 934420, 476838, 948120, 482857, 942775, 486233, 486489, 474043, 325354, 330900, 312030, 484577, 898691, 941909, 489499, 320535, 487918, 312416, 496860,
904298, 349631, 919445, 475124, 922192, 926261, 470420, 923020, 915786, 489131, 938486, 480350, 337888, 945786, 899056, 940129, 935947, 490041, 926242, 474430, 346068, 944317, 917708, 952007, 894438,
481739, 341204, 337708, 925113, 905355, 921726, 493178, 484313, 939349, 931957, 490126, 475946, 478733, 947860, 946872, 924940, 930817, 923105, 353505, 922210, 327109, 896245, 948109, 318086, 475882,
932431, 894802, 887610, 471074, 939282, 950561, 917052, 937694, 932623, 311711, 326811, 485118, 938492, 358316, 496008, 931791, 484365, 475018, 339730, 923070, 952166, 318646, 921417, 900537, 943395,
337336, 933831, 475162, 494206, 343514, 905451, 480913, 483589, 923071, 496364, 323223, 475296, 946903, 337670, 908102, 486550, 472349, 483147, 930908, 473574, 470477, 493628, 484849, 928039, 342623,
495495, 480402, 887977, 921650, 489532, 913195, 933115, 333079, 926926, 891851, 490636, 912951, 933555, 935559, 484323, 329668, 948730, 476551, 890173, 947501, 933236, 933726, 924652, 471476, 481335,
476620, 927205, 940330, 917696, 487672, 496623, 479938, 338919, 349820, 321760, 313950, 338342, 479854, 937882, 319618, 938951, 928023, 333169, 951742, 323253, 921153, 342282, 895875, 473426, 891488,
948899, 358205, 311551, 927279, 485789, 491802, 483200, 933875, 491285, 923933, 890182, 937250, 950652, 483126, 479744, 914105, 944744, 495582, 322924, 944486, 936036, 349916, 494489, 486224, 491517,
941784, 907348, 478095, 925319, 933499, 908321, 492320, 936527, 943974, 471427, 487420, 937007, 493820, 948116, 891747, 913230, 489095, 349537, 497008, 917464, 929930, 476152, 311676, 477747, 492149,
484606, 330849, 495929, 933887, 323041, 485028, 947389, 472352, 913806, 950538, 343684, 317898, 897338, 952400, 470235, 931249, 916249, 902946, 933830, 480527, 942676, 918140, 892608, 898853, 924929,
891726, 937473, 486390, 331822, 920647, 476148, 481072, 901563, 482625, 471384, 488958, 355993, 909050, 924131, 918927, 941785, 340662, 926304, 489722, 476835, 949891, 472168, 936633, 898582, 933190,
922508, 923879, 941394, 898522, 938950, 918538, 927706, 483034, 917426, 474859, 938039, 485559, 321026, 472736, 491809, 950713, 931064, 894054, 912586, 935949, 474200, 942753, 901565, 919501, 490467,
492427, 907643, 927728, 948042, 476830, 910275, 907832, 471432, 943209, 916163, 930885, 477001, 921997, 900198, 902246, 946683, 486891, 490911, 928586, 935128, 929940, 912885, 903023, 474199, 474474,
927461, 342808, 930511, 932364, 321928, 904328, 931834, 932706, 333410, 352229, 932070, 478845, 943756, 941700, 314403, 472728, 952252, 490898, 935977, 488377, 488379, 930448, 950262, 910318, 358000,
923495, 475908, 950784, 917947, 485042, 912871, 477481, 915993, 887358, 900412, 484127, 470872, 934795, 478475, 474628, 907495, 356449, 894461, 488554, 910584, 889426, 925909, 471935, 943753, 345758,
897878, 950100, 938418, 492319, 948686, 946206, 922044, 318682, 948081, 338015, 342182, 892227, 930483, 490019, 487345, 932624, 938002, 344098, 486809, 901090, 497128, 942029, 487165, 930559, 945046,
489058, 930450, 485509, 922040, 935224, 492884, 939472, 496281, 474651, 470561, 473598, 926585, 484825, 928699, 486449, 921435, 317222, 918833, 313821, 489300, 937994, 906639, 485448, 488781, 481048,
347795, 923620, 470446, 485602, 916765, 339683, 935058, 950873, 947471, 943770, 922294, 930658, 471265, 891235, 480565, 480681, 482394, 907077, 890115, 345096, 915422, 486125, 491637, 937609, 949064,
929425, 473557, 947657, 914712, 481217, 908243, 893741, 479446, 313907, 944559, 952360, 942873, 318670, 920141, 944321, 943703, 901326, 314800, 333823, 908534, 489660, 343665, 938963, 934583, 945556,
948494, 945441, 948117, 950114, 486472, 949184, 925155, 484524, 937996, 924544, 317967, 943771, 932320, 486731, 921837, 322596, 920320, 916237, 951429, 898687, 353011, 494209, 893107, 932417, 486765,
888179, 314259, 321816, 484482, 471422, 923450, 923008, 347486, 914699, 479477, 935972, 898581, 906882, 323710, 936051, 912350, 944655, 921260, 914229, 489496, 488337, 909036, 352052, 489029, 916653,
922043, 474855, 913226, 492992, 492558, 900583, 931706, 475954, 919851, 351666, 950508, 470383, 945132, 483352, 935057, 941965, 342684, 936294, 911122, 317768, 331341, 942479, 330958, 486839, 475866,
919650, 899504, 344577, 952005, 351455, 896755, 943148, 355758, 891475, 932826, 940321, 931802, 930528, 471075, 475225, 481718, 941228, 492902, 937371, 478351, 488385, 946984, 480507, 887873, 907102,
919122, 471458, 947750, 328660, 934823, 937006, 937952, 911904, 486633, 315791, 922509, 905858, 921178, 485806, 892253, 933030, 924638, 477922, 900998, 940749, 487166, 949194, 923483, 888441, 910535,
899295
